Malonyl-CoA biosynthesis in Caballeronia mineralivorans PML1(12)

Class: Lipid metabolism. Proteins placed by automatic annotation (unreviewed entries).

Sub-pathway: malonyl-CoA from acetyl-CoA
Step 1 of 1: biotin carboxylase (EC 6.3.4.14). Genes: EOS_23005 (A0A0J1CUA4), EOS_03615 (A0A0J1D4E5), EOS_18445 (A0A0J1FXX3)
  N(6)-biotinyl-L-lysyl-[protein] + hydrogencarbonate + ATP = N(6)-carboxybiotinyl-L-lysyl-[protein] + ADP + phosphate + H(+) [RHEA:13501]
Step 1 of 1: acetyl-CoA carboxytransferase (EC 2.1.3.15). Genes: accA (EOS_33485, A0A0J1CMX2), accD (EOS_15115, A0A0J1CXN0)
  N(6)-carboxybiotinyl-L-lysyl-[protein] + acetyl-CoA = N(6)-biotinyl-L-lysyl-[protein] + malonyl-CoA [RHEA:54728]
